Clusters of the STRING functional association network
Organism: Corchorus capsularis

Mixed, incl. Histone phosphorylation, and Zinc finger, Dof-type: CCACVL1_30731, CCACVL1_26809, CCACVL1_26379, CCACVL1_25006, CCACVL1_24798, CCACVL1_21484, CCACVL1_21246, CCACVL1_21195, CCACVL1_20347, CCACVL1_19519, CCACVL1_19436, CCACVL1_14176, CCACVL1_14038, CCACVL1_11475, CCACVL1_10450, CCACVL1_10105, CCACVL1_09519, CCACVL1_06581, CCACVL1_06470, CCACVL1_05742, CCACVL1_05012, CCACVL1_01601
Mixed, incl. Histone phosphorylation, and Zinc finger, Dof-type: CCACVL1_26809, CCACVL1_26379, CCACVL1_21484, CCACVL1_21246, CCACVL1_20347, CCACVL1_19519, CCACVL1_19436, CCACVL1_14176, CCACVL1_14038, CCACVL1_11475, CCACVL1_10450, CCACVL1_09519, CCACVL1_06581, CCACVL1_06470, CCACVL1_05742, CCACVL1_01601
Mixed, incl. Histone phosphorylation, and Alfin: CCACVL1_26809, CCACVL1_26379, CCACVL1_21484, CCACVL1_20347, CCACVL1_19436, CCACVL1_14176, CCACVL1_14038, CCACVL1_10450, CCACVL1_06581, CCACVL1_01601
Mixed, incl. Alfin , and Histone phosphorylation: CCACVL1_26809, CCACVL1_14038, CCACVL1_10450, CCACVL1_06581, CCACVL1_01601
Histone phosphorylation, and Zinc finger, Dof-type: CCACVL1_26379, CCACVL1_21484, CCACVL1_20347, CCACVL1_19436, CCACVL1_14176
Aminoacyl-tRNA synthetase, class I, conserved site: CCACVL1_29400, CCACVL1_22330, CCACVL1_17508, CCACVL1_13004, CCACVL1_11779
Ethylene-responsive transcription factor: CCACVL1_27531, CCACVL1_19394, CCACVL1_17982, CCACVL1_02563, CCACVL1_02564
Mixed, incl. PLATZ transcription factor, and RING finger protein Unkempt-like: CCACVL1_24303, CCACVL1_21836, CCACVL1_20943, CCACVL1_15698, CCACVL1_02862
Mixed, incl. Hydroxyproline O-arbinofuranose transferase activity, and Regulation of cytokinetic process: CCACVL1_23371, CCACVL1_22438, CCACVL1_21291, CCACVL1_06519, CCACVL1_05810, CCACVL1_05075
Mixed, incl. Dehydration-responsive element-binding protein 1A-I, and Negative regulation of sulfur metabolic process: CCACVL1_29685, CCACVL1_29033, CCACVL1_20524, CCACVL1_17425, CCACVL1_12077, CCACVL1_10089, CCACVL1_08987, CCACVL1_07643, CCACVL1_04797, CCACVL1_00073
Dehydration-responsive element-binding protein 1A-I, and Negative regulation of sulfur metabolic process: CCACVL1_20524, CCACVL1_12077, CCACVL1_07643, CCACVL1_04797, CCACVL1_00073
Mixed, incl. PLATZ transcription factor, and Zinc finger, Dof-type: CCACVL1_25208, CCACVL1_22711, CCACVL1_18145, CCACVL1_16391, CCACVL1_08677, CCACVL1_02924
Zinc finger, Dof-type, and DNA-binding domain in plant proteins such as APETALA2 and EREBPs: CCACVL1_27990, CCACVL1_27575, CCACVL1_26418, CCACVL1_26406, CCACVL1_26287, CCACVL1_24637, CCACVL1_23784, CCACVL1_22198, CCACVL1_22196, CCACVL1_21858, CCACVL1_20028, CCACVL1_19153, CCACVL1_19158, CCACVL1_18479, CCACVL1_17695, CCACVL1_16924, CCACVL1_15699, CCACVL1_15633, CCACVL1_14049, CCACVL1_13768, CCACVL1_13460, CCACVL1_13380, CCACVL1_12439, CCACVL1_10863, CCACVL1_08304, CCACVL1_07427, CCACVL1_06918, CCACVL1_06403
Mixed, incl. Zinc finger, Dof-type, and Response to anoxia: CCACVL1_27990, CCACVL1_27575, CCACVL1_26418, CCACVL1_26406, CCACVL1_24637, CCACVL1_23784, CCACVL1_22198, CCACVL1_22196, CCACVL1_21858, CCACVL1_19153, CCACVL1_19158, CCACVL1_17695, CCACVL1_16924, CCACVL1_15699, CCACVL1_15633, CCACVL1_13768, CCACVL1_13460, CCACVL1_13380, CCACVL1_12439, CCACVL1_10863, CCACVL1_08304, CCACVL1_06918, CCACVL1_06403
Mixed, incl. Response to anoxia, and Zinc finger, Dof-type: CCACVL1_27575, CCACVL1_23784, CCACVL1_22198, CCACVL1_22196, CCACVL1_19158, CCACVL1_17695, CCACVL1_15699, CCACVL1_15633, CCACVL1_13768, CCACVL1_10863, CCACVL1_08304
Mixed, incl. Response to anoxia, and E3 ligase, CCCH-type zinc finger: CCACVL1_23784, CCACVL1_22198, CCACVL1_17695, CCACVL1_15699, CCACVL1_15633, CCACVL1_10863
Mixed, incl. Response to anoxia, and Regulation of floral organ abscission: CCACVL1_27575, CCACVL1_22196, CCACVL1_19158, CCACVL1_13768, CCACVL1_08304
Mixed, incl. Basic leucine zipper 8/43, and Positive regulation of cellular response to heat: CCACVL1_27990, CCACVL1_26406, CCACVL1_24637, CCACVL1_19153, CCACVL1_06918, CCACVL1_06403
Mixed, incl. Zn-cluster domain, and Positive regulation of cell cycle: CCACVL1_26287, CCACVL1_20028, CCACVL1_18479, CCACVL1_14049, CCACVL1_07427
Mixed, incl. PLATZ transcription factor, and G-box binding factor 1-like, bZIP domain, plant: CCACVL1_26560, CCACVL1_15754, CCACVL1_14309, CCACVL1_13839, CCACVL1_05521, CCACVL1_00042
Mixed, incl. Azaguanine-like transporters, and Nucleoside transporter: CCACVL1_26375, CCACVL1_16957, CCACVL1_16002, CCACVL1_14584, CCACVL1_09656
Mixed, incl. Reversibly glycosylated polypeptide family, and Triphosphatase activity: CCACVL1_27793, CCACVL1_27638, CCACVL1_24716, CCACVL1_24001, CCACVL1_21007, CCACVL1_18152, CCACVL1_16402, CCACVL1_13435, CCACVL1_11137, CCACVL1_10179, CCACVL1_10010, CCACVL1_07802, CCACVL1_07090, CCACVL1_06716, CCACVL1_03007, CCACVL1_02736
Mixed, incl. Reversibly glycosylated polypeptide family, and Triphosphatase activity: CCACVL1_27793, CCACVL1_27638, CCACVL1_24716, CCACVL1_21007, CCACVL1_11137, CCACVL1_10179, CCACVL1_07802, CCACVL1_07090, CCACVL1_06716, CCACVL1_03007, CCACVL1_02736
Mixed, incl. Triphosphatase activity, and Membrane-anchored ubiquitin-fold protein: CCACVL1_27793, CCACVL1_24716, CCACVL1_21007, CCACVL1_10179, CCACVL1_07802, CCACVL1_02736
Mixed, incl. CSC1/OSCA1-like, 7TM region, and Phospholipase A1-II: CCACVL1_28457, CCACVL1_20762, CCACVL1_16521, CCACVL1_14833, CCACVL1_11851, CCACVL1_09369
phenylalanyl-tRNA aminoacylation: CCACVL1_27918, CCACVL1_05215, CCACVL1_02011, CCACVL1_01827, CCACVL1_00246
Mostly uncharacterized, incl. Mitochondrial proton-transporting ATP synthase complex, and Pat1-like: CCACVL1_28319, CCACVL1_27553, CCACVL1_27552, CCACVL1_24086, CCACVL1_23322, CCACVL1_21394, CCACVL1_20772, CCACVL1_20598, CCACVL1_18294, CCACVL1_17990, CCACVL1_12455, CCACVL1_12293, CCACVL1_12126, CCACVL1_11109, CCACVL1_10061, CCACVL1_10027, CCACVL1_09898, CCACVL1_08914, CCACVL1_08817, CCACVL1_08200, CCACVL1_07833, CCACVL1_07370, CCACVL1_06274, CCACVL1_04436, CCACVL1_03852, CCACVL1_03681, CCACVL1_02679, CCACVL1_02002, CCACVL1_01611, CCACVL1_01420, CCACVL1_00858, CCACVL1_00578
Mixed, incl. Pat1-like, and Mitochondrial proton-transporting ATP synthase complex: CCACVL1_21394, CCACVL1_17990, CCACVL1_12126, CCACVL1_11109, CCACVL1_10061, CCACVL1_10027, CCACVL1_08817, CCACVL1_08200, CCACVL1_07833, CCACVL1_07370, CCACVL1_06274, CCACVL1_04436, CCACVL1_03681, CCACVL1_02679, CCACVL1_01420, CCACVL1_00578
Mixed, incl. YqaJ viral recombinase, and Mitochondrial proton-transporting ATP synthase complex: CCACVL1_17990, CCACVL1_11109, CCACVL1_10061, CCACVL1_08817, CCACVL1_08200, CCACVL1_07833, CCACVL1_06274, CCACVL1_04436, CCACVL1_03681, CCACVL1_02679
Mixed, incl. Single-stranded DNA-binding protein, and Xanthophyll biosynthetic process: CCACVL1_17990, CCACVL1_11109, CCACVL1_08817, CCACVL1_08200, CCACVL1_03681
Mixed, incl. Pat1-like, and Telomere repeat-binding protein, plant: CCACVL1_21394, CCACVL1_12126, CCACVL1_10027, CCACVL1_07370, CCACVL1_01420, CCACVL1_00578
Mixed, incl. Mitochondrial ATP synthase g subunit, and Polysome binding: CCACVL1_27553, CCACVL1_23322, CCACVL1_20598, CCACVL1_12455, CCACVL1_12293, CCACVL1_09898, CCACVL1_08914, CCACVL1_03852, CCACVL1_02002, CCACVL1_01611, CCACVL1_00858
Mitochondrial ATP synthase g subunit, and HR-like lesion-inducer: CCACVL1_27553, CCACVL1_20598, CCACVL1_03852, CCACVL1_01611, CCACVL1_00858
Mixed, incl. Polysome binding, and Chaperonin-like RbcX: CCACVL1_23322, CCACVL1_12293, CCACVL1_09898, CCACVL1_08914, CCACVL1_02002
Mostly uncharacterized, incl. At5g01610-like superfamily, and Nuclear lamina: CCACVL1_29824, CCACVL1_28600, CCACVL1_28167, CCACVL1_28115, CCACVL1_27883, CCACVL1_27684, CCACVL1_27103, CCACVL1_27070, CCACVL1_26613, CCACVL1_25404, CCACVL1_24275, CCACVL1_23662, CCACVL1_20874, CCACVL1_20791, CCACVL1_20315, CCACVL1_19766, CCACVL1_19730, CCACVL1_18115, CCACVL1_17613, CCACVL1_16251, CCACVL1_15508, CCACVL1_15317, CCACVL1_15301, CCACVL1_15052, CCACVL1_14872, CCACVL1_14918, CCACVL1_13643, CCACVL1_13169, CCACVL1_13168, CCACVL1_12931, CCACVL1_11677, CCACVL1_11538, CCACVL1_11537, CCACVL1_11370, CCACVL1_11335, CCACVL1_11332, CCACVL1_11209, CCACVL1_10144, CCACVL1_09362, CCACVL1_09246, CCACVL1_08588, CCACVL1_08305, CCACVL1_08208, CCACVL1_08090, CCACVL1_07414, CCACVL1_07091, CCACVL1_06138, CCACVL1_05971, CCACVL1_05687, CCACVL1_05554, CCACVL1_05152, CCACVL1_05096, CCACVL1_04877, CCACVL1_04754, CCACVL1_03560, CCACVL1_02611, CCACVL1_02618, CCACVL1_02610, CCACVL1_01599
Mostly uncharacterized, incl. Nuclear lamina, and NT-type C2 domain: CCACVL1_29824, CCACVL1_28167, CCACVL1_28115, CCACVL1_27883, CCACVL1_27103, CCACVL1_27070, CCACVL1_26613, CCACVL1_25404, CCACVL1_24275, CCACVL1_23662, CCACVL1_20874, CCACVL1_20791, CCACVL1_20315, CCACVL1_19766, CCACVL1_19730, CCACVL1_17613, CCACVL1_16251, CCACVL1_15317, CCACVL1_15301, CCACVL1_14872, CCACVL1_13643, CCACVL1_13169, CCACVL1_13168, CCACVL1_11677, CCACVL1_11538, CCACVL1_11370, CCACVL1_11335, CCACVL1_11332, CCACVL1_09246, CCACVL1_08588, CCACVL1_08305, CCACVL1_08208, CCACVL1_08090, CCACVL1_07414, CCACVL1_07091, CCACVL1_06138, CCACVL1_05152, CCACVL1_04877, CCACVL1_03560, CCACVL1_02611, CCACVL1_02618, CCACVL1_02610
Mostly uncharacterized, incl. Armadillo repeat protein ABAP1/ARIA, and ASCH domain: CCACVL1_29824, CCACVL1_28167, CCACVL1_28115, CCACVL1_27103, CCACVL1_27070, CCACVL1_25404, CCACVL1_23662, CCACVL1_20874, CCACVL1_20315, CCACVL1_19766, CCACVL1_19730, CCACVL1_17613, CCACVL1_15301, CCACVL1_14872, CCACVL1_11538, CCACVL1_11370, CCACVL1_11332, CCACVL1_09246, CCACVL1_08208, CCACVL1_07414, CCACVL1_04877, CCACVL1_03560, CCACVL1_02618
Mostly uncharacterized, incl. ASCH domain, and Zinc knuckle CX2CX3GHX4C: CCACVL1_29824, CCACVL1_28115, CCACVL1_27103, CCACVL1_27070, CCACVL1_25404, CCACVL1_20874, CCACVL1_19766, CCACVL1_17613, CCACVL1_14872, CCACVL1_09246, CCACVL1_08208, CCACVL1_07414, CCACVL1_03560, CCACVL1_02618
Mixed, incl. ASCH domain, and Tumour suppressing sub-chromosomal transferable candidate 4: CCACVL1_29824, CCACVL1_27070, CCACVL1_20874, CCACVL1_17613, CCACVL1_08208, CCACVL1_07414, CCACVL1_02618
Mixed, incl. PGR5-like protein 1, and Ubiquitin carboxyl-terminal hydrolase: CCACVL1_28167, CCACVL1_20315, CCACVL1_19730, CCACVL1_15301, CCACVL1_11332, CCACVL1_04877
